Organism: Danio rerio

Receptors in cell-cell communication lists:
fzd1+lrp5: listed by CellChatDB; WNT signalling; secreted signaling; KEGG: mmu04310; PMID 23209147
fzd1+lrp6: listed by CellChatDB; WNT signalling; secreted signaling; KEGG: mmu04310; PMID 23209147
fzd10+lrp5: listed by CellChatDB; WNT signalling; secreted signaling; KEGG: mmu04310; PMID 23209147
fzd10+lrp6: listed by CellChatDB; WNT signalling; secreted signaling; KEGG: mmu04310; PMID 23209147
fzd2+lrp5: listed by CellChatDB; WNT signalling; secreted signaling; KEGG: mmu04310; PMID 23209147
fzd2+lrp6: listed by CellChatDB; WNT signalling; secreted signaling; KEGG: mmu04310; PMID 23209147
fzd3a+lrp5: listed by CellChatDB; WNT signalling; secreted signaling; KEGG: mmu04310; PMID 23209147
fzd3a+lrp6: listed by CellChatDB; WNT signalling; secreted signaling; KEGG: mmu04310; PMID 23209147
fzd3b+lrp5: listed by CellChatDB; WNT signalling; secreted signaling; KEGG: mmu04310; PMID 23209147
fzd3b+lrp6: listed by CellChatDB; WNT signalling; secreted signaling; KEGG: mmu04310; PMID 23209147
fzd4+lrp5: listed by CellChatDB; WNT signalling; secreted signaling; KEGG: mmu04310; PMID 23209147
fzd4+lrp6: listed by CellChatDB; WNT signalling; secreted signaling; KEGG: mmu04310; PMID 23209147
fzd5+lrp5: listed by CellChatDB; WNT signalling; secreted signaling; KEGG: mmu04310; PMID 23209147
fzd5+lrp6: listed by CellChatDB; WNT signalling; secreted signaling; KEGG: mmu04310; PMID 23209147
fzd6+lrp5: listed by CellChatDB; WNT signalling; secreted signaling; KEGG: mmu04310; PMID 23209147
fzd6+lrp6: listed by CellChatDB; WNT signalling; secreted signaling; KEGG: mmu04310; PMID 23209147
fzd7a+lrp5: listed by CellChatDB; WNT signalling; secreted signaling; KEGG: mmu04310; PMID 23209147
fzd7a+lrp6: listed by CellChatDB; WNT signalling; secreted signaling; KEGG: mmu04310; PMID 23209147
fzd7b+lrp5: listed by CellChatDB; WNT signalling; secreted signaling; KEGG: mmu04310; PMID 23209147
fzd7b+lrp6: listed by CellChatDB; WNT signalling; secreted signaling; KEGG: mmu04310; PMID 23209147
fzd8a+lrp5: listed by CellChatDB; WNT signalling; secreted signaling; KEGG: mmu04310; PMID 23209147
fzd8a+lrp6: listed by CellChatDB; WNT signalling; secreted signaling; KEGG: mmu04310; PMID 23209147
fzd8b+lrp5: listed by CellChatDB; WNT signalling; secreted signaling; KEGG: mmu04310; PMID 23209147
fzd8b+lrp6: listed by CellChatDB; WNT signalling; secreted signaling; KEGG: mmu04310; PMID 23209147
fzd9a+lrp5: listed by CellChatDB; WNT signalling; secreted signaling; KEGG: mmu04310; PMID 23209147
fzd9a+lrp6: listed by CellChatDB; WNT signalling; secreted signaling; KEGG: mmu04310; PMID 23209147
fzd9b+lrp5: listed by CellChatDB; WNT signalling; secreted signaling; KEGG: mmu04310; PMID 23209147
fzd9b+lrp6: listed by CellChatDB; WNT signalling; secreted signaling; KEGG: mmu04310; PMID 23209147

Ligand: wnt7ab